Regulon: C.cajan_05797 targets
Species: Cajanus cajan
Database: PlantRegMap
Method: promoter scan with the factor's binding motif, no further support

Genes with the motif in their promoter (705):
C.cajan_00029, C.cajan_00083, C.cajan_00144, C.cajan_00277, C.cajan_00278, C.cajan_00291, C.cajan_00343, C.cajan_00359, C.cajan_00483, C.cajan_00530, C.cajan_00698, C.cajan_00921, C.cajan_00966, C.cajan_01050, C.cajan_01383, C.cajan_01402, C.cajan_01407, C.cajan_01414, C.cajan_01415, C.cajan_01513, C.cajan_01517, C.cajan_01712, C.cajan_01719, C.cajan_01764, C.cajan_01847,
C.cajan_01883, C.cajan_01958, C.cajan_02155, C.cajan_02157, C.cajan_02177, C.cajan_02301, C.cajan_02316, C.cajan_02328, C.cajan_02391, C.cajan_02414, C.cajan_02644, C.cajan_02825, C.cajan_02855, C.cajan_02875, C.cajan_02932, C.cajan_03018, C.cajan_03107, C.cajan_03206, C.cajan_03255, C.cajan_03387, C.cajan_03454, C.cajan_03688, C.cajan_03738, C.cajan_03940, C.cajan_04000,
C.cajan_04007, C.cajan_04046, C.cajan_04137, C.cajan_04138, C.cajan_04274, C.cajan_04419, C.cajan_04475, C.cajan_04567, C.cajan_04586, C.cajan_04740, C.cajan_04829, C.cajan_05316, C.cajan_05317, C.cajan_05402, C.cajan_05462, C.cajan_05517, C.cajan_05564, C.cajan_05595, C.cajan_05632, C.cajan_05633, C.cajan_05683, C.cajan_05717, C.cajan_05804, C.cajan_05822, C.cajan_05878,
C.cajan_06092, C.cajan_06142, C.cajan_06188, C.cajan_06212, C.cajan_06291, C.cajan_06366, C.cajan_06367, C.cajan_06455, C.cajan_06481, C.cajan_06501, C.cajan_06653, C.cajan_06685, C.cajan_06698, C.cajan_06707, C.cajan_06723, C.cajan_06786, C.cajan_06854, C.cajan_06874, C.cajan_06913, C.cajan_07005, C.cajan_07051, C.cajan_07061, C.cajan_07081, C.cajan_07095, C.cajan_07099,
C.cajan_07274, C.cajan_07299, C.cajan_07349, C.cajan_07437, C.cajan_07443, C.cajan_07462, C.cajan_07565, C.cajan_07613, C.cajan_07642, C.cajan_07643, C.cajan_07901, C.cajan_07936, C.cajan_08054, C.cajan_08069, C.cajan_08106, C.cajan_08130, C.cajan_08159, C.cajan_08285, C.cajan_08295, C.cajan_08349, C.cajan_08431, C.cajan_08488, C.cajan_08501, C.cajan_08517, C.cajan_08530,
C.cajan_08663, C.cajan_08684, C.cajan_08689, C.cajan_08792, C.cajan_08833, C.cajan_08916, C.cajan_08935, C.cajan_08937, C.cajan_09046, C.cajan_09085, C.cajan_09101, C.cajan_09159, C.cajan_09195, C.cajan_09213, C.cajan_09224, C.cajan_09238, C.cajan_09328, C.cajan_09484, C.cajan_09522, C.cajan_09596, C.cajan_09599, C.cajan_09640, C.cajan_09644, C.cajan_09684, C.cajan_09840,
C.cajan_09857, C.cajan_09974, C.cajan_09979, C.cajan_10049, C.cajan_10067, C.cajan_10339, C.cajan_10401, C.cajan_10421, C.cajan_10424, C.cajan_10425, C.cajan_10426, C.cajan_10430, C.cajan_10542, C.cajan_10582, C.cajan_10615, C.cajan_10747, C.cajan_10821, C.cajan_10861, C.cajan_10939, C.cajan_10962, C.cajan_10990, C.cajan_11011, C.cajan_11155, C.cajan_11196, C.cajan_11217,
C.cajan_11218, C.cajan_11237, C.cajan_11255, C.cajan_11256, C.cajan_11388, C.cajan_11465, C.cajan_11476, C.cajan_11491, C.cajan_11504, C.cajan_11512, C.cajan_11519, C.cajan_11524, C.cajan_11526, C.cajan_11530, C.cajan_11537, C.cajan_11678, C.cajan_11751, C.cajan_11761, C.cajan_11762, C.cajan_11764, C.cajan_11767, C.cajan_11835, C.cajan_11847, C.cajan_11890, C.cajan_11917,
C.cajan_11942, C.cajan_11943, C.cajan_11945, C.cajan_12159, C.cajan_12226, C.cajan_12352, C.cajan_12378, C.cajan_12438, C.cajan_12532, C.cajan_12556, C.cajan_12634, C.cajan_12692, C.cajan_12837, C.cajan_12936, C.cajan_12937, C.cajan_12978, C.cajan_13030, C.cajan_13034, C.cajan_13072, C.cajan_13096, C.cajan_13148, C.cajan_13149, C.cajan_13155, C.cajan_13222, C.cajan_13246,
C.cajan_13272, C.cajan_13365, C.cajan_13474, C.cajan_13519, C.cajan_13574, C.cajan_13614, C.cajan_13767, C.cajan_13940, C.cajan_13947, C.cajan_14066, C.cajan_14142, C.cajan_14144, C.cajan_14195, C.cajan_14368, C.cajan_14369, C.cajan_14378, C.cajan_14416, C.cajan_14476, C.cajan_14482, C.cajan_14483, C.cajan_14507, C.cajan_14607, C.cajan_14613, C.cajan_14731, C.cajan_14797,
C.cajan_14873, C.cajan_14909, C.cajan_14915, C.cajan_14917, C.cajan_14931, C.cajan_14955, C.cajan_14962, C.cajan_15064, C.cajan_15072, C.cajan_15073, C.cajan_15118, C.cajan_15205, C.cajan_15266, C.cajan_15267, C.cajan_15403, C.cajan_15423, C.cajan_15442, C.cajan_15539, C.cajan_15713, C.cajan_15999, C.cajan_16075, C.cajan_16092, C.cajan_16579, C.cajan_16627, C.cajan_16748,
C.cajan_16804, C.cajan_16821, C.cajan_16832, C.cajan_16916, C.cajan_16976, C.cajan_17056, C.cajan_17125, C.cajan_17139, C.cajan_17223, C.cajan_17260, C.cajan_17275, C.cajan_17467, C.cajan_17612, C.cajan_17664, C.cajan_17714, C.cajan_17778, C.cajan_17808, C.cajan_17830, C.cajan_17916, C.cajan_17928, C.cajan_18071, C.cajan_18113, C.cajan_18215, C.cajan_18271, C.cajan_18294,
C.cajan_18298, C.cajan_18363, C.cajan_18432, C.cajan_18506, C.cajan_18511, C.cajan_18584, C.cajan_18595, C.cajan_18685, C.cajan_18724, C.cajan_18728, C.cajan_18787, C.cajan_18809, C.cajan_18852, C.cajan_18906, C.cajan_19020, C.cajan_19141, C.cajan_19165, C.cajan_19172, C.cajan_19226, C.cajan_19300, C.cajan_19416, C.cajan_19644, C.cajan_19705, C.cajan_19712, C.cajan_19748,
C.cajan_19784, C.cajan_19843, C.cajan_19847, C.cajan_19891, C.cajan_19968, C.cajan_20004, C.cajan_20005, C.cajan_20020, C.cajan_20053, C.cajan_20071, C.cajan_20245, C.cajan_20307, C.cajan_20356, C.cajan_20402, C.cajan_20415, C.cajan_20627, C.cajan_20716, C.cajan_20804, C.cajan_21013, C.cajan_21085, C.cajan_21086, C.cajan_21089, C.cajan_21108, C.cajan_21149, C.cajan_21230,
C.cajan_21261, C.cajan_21296, C.cajan_21306, C.cajan_21314, C.cajan_21336, C.cajan_21337, C.cajan_21461, C.cajan_21519, C.cajan_21672, C.cajan_21699, C.cajan_21790, C.cajan_21796, C.cajan_21809, C.cajan_21819, C.cajan_21846, C.cajan_22044, C.cajan_22282, C.cajan_22296, C.cajan_22429, C.cajan_22451, C.cajan_22503, C.cajan_22554, C.cajan_22564, C.cajan_22635, C.cajan_22637,
C.cajan_22810, C.cajan_22900, C.cajan_22939, C.cajan_23001, C.cajan_23026, C.cajan_23100, C.cajan_23187, C.cajan_23358, C.cajan_23397, C.cajan_23423, C.cajan_23522, C.cajan_23686, C.cajan_23771, C.cajan_23795, C.cajan_23882, C.cajan_23919, C.cajan_23972, C.cajan_24018, C.cajan_24042, C.cajan_24060, C.cajan_24103, C.cajan_24129, C.cajan_24147, C.cajan_24178, C.cajan_24274,
C.cajan_24407, C.cajan_24465, C.cajan_24482, C.cajan_24507, C.cajan_24586, C.cajan_24717, C.cajan_24800, C.cajan_24862, C.cajan_24880, C.cajan_24974, C.cajan_25010, C.cajan_25024, C.cajan_25071, C.cajan_25132, C.cajan_25192, C.cajan_25265, C.cajan_25493, C.cajan_25525, C.cajan_25618, C.cajan_25670, C.cajan_25692, C.cajan_25752, C.cajan_25820, C.cajan_25836, C.cajan_25859,
C.cajan_25909, C.cajan_26050, C.cajan_26122, C.cajan_26178, C.cajan_26196, C.cajan_26307, C.cajan_26335, C.cajan_26548, C.cajan_26600, C.cajan_26910, C.cajan_26961, C.cajan_27074, C.cajan_27122, C.cajan_27171, C.cajan_27172, C.cajan_27323, C.cajan_27367, C.cajan_27368, C.cajan_27371, C.cajan_27393, C.cajan_27474, C.cajan_27475, C.cajan_27476, C.cajan_27495, C.cajan_27510,
C.cajan_27842, C.cajan_27911, C.cajan_27913, C.cajan_28013, C.cajan_28015, C.cajan_28026, C.cajan_28119, C.cajan_28220, C.cajan_28221, C.cajan_28268, C.cajan_28311, C.cajan_28490, C.cajan_28549, C.cajan_28552, C.cajan_28580, C.cajan_28777, C.cajan_28836, C.cajan_28910, C.cajan_29061, C.cajan_29087, C.cajan_29121, C.cajan_29245, C.cajan_29273, C.cajan_29341, C.cajan_29410,
C.cajan_29478, C.cajan_29492, C.cajan_29536, C.cajan_29543, C.cajan_29577, C.cajan_29587, C.cajan_29816, C.cajan_30056, C.cajan_30096, C.cajan_30121, C.cajan_30170, C.cajan_30349, C.cajan_30353, C.cajan_30359, C.cajan_30364, C.cajan_30424, C.cajan_30504, C.cajan_30563, C.cajan_30576, C.cajan_30616, C.cajan_30660, C.cajan_30723, C.cajan_30749, C.cajan_30846, C.cajan_31097,
C.cajan_31137, C.cajan_31209, C.cajan_31371, C.cajan_31496, C.cajan_31734, C.cajan_31758, C.cajan_31792, C.cajan_31821, C.cajan_31850, C.cajan_32076, C.cajan_32167, C.cajan_32298, C.cajan_32346, C.cajan_32453, C.cajan_32536, C.cajan_32584, C.cajan_32591, C.cajan_32924, C.cajan_32926, C.cajan_33173, C.cajan_33195, C.cajan_33257, C.cajan_33266, C.cajan_33308, C.cajan_33386,
C.cajan_33492, C.cajan_33661, C.cajan_33702, C.cajan_33749, C.cajan_33791, C.cajan_33865, C.cajan_33946, C.cajan_34018, C.cajan_34059, C.cajan_34235, C.cajan_34341, C.cajan_34342, C.cajan_34412, C.cajan_34689, C.cajan_34763, C.cajan_34790, C.cajan_34853, C.cajan_34905, C.cajan_34927, C.cajan_35141, C.cajan_35257, C.cajan_35259, C.cajan_35378, C.cajan_35424, C.cajan_35557,
C.cajan_35561, C.cajan_35602, C.cajan_35621, C.cajan_35742, C.cajan_35773, C.cajan_35860, C.cajan_35972, C.cajan_36367, C.cajan_36416, C.cajan_36445, C.cajan_36473, C.cajan_36504, C.cajan_36601, C.cajan_36815, C.cajan_36824, C.cajan_36920, C.cajan_36944, C.cajan_36988, C.cajan_37000, C.cajan_37080, C.cajan_37341, C.cajan_37363, C.cajan_37431, C.cajan_37520, C.cajan_37689,
C.cajan_37773, C.cajan_38043, C.cajan_38073, C.cajan_38149, C.cajan_38195, C.cajan_38218, C.cajan_38223, C.cajan_38336, C.cajan_38389, C.cajan_38586, C.cajan_38650, C.cajan_38729, C.cajan_39000, C.cajan_39019, C.cajan_39022, C.cajan_39046, C.cajan_39068, C.cajan_39087, C.cajan_39172, C.cajan_39202, C.cajan_39374, C.cajan_39391, C.cajan_39466, C.cajan_39528, C.cajan_39529,
C.cajan_39646, C.cajan_39658, C.cajan_39696, C.cajan_39714, C.cajan_39724, C.cajan_39758, C.cajan_39824, C.cajan_39943, C.cajan_39982, C.cajan_40022, C.cajan_40108, C.cajan_40191, C.cajan_40256, C.cajan_40311, C.cajan_40351, C.cajan_40645, C.cajan_40647, C.cajan_40694, C.cajan_40817, C.cajan_40893, C.cajan_40900, C.cajan_40916, C.cajan_40960, C.cajan_41047, C.cajan_41051,
C.cajan_41234, C.cajan_41659, C.cajan_41822, C.cajan_41879, C.cajan_41935, C.cajan_41936, C.cajan_42024, C.cajan_42058, C.cajan_42086, C.cajan_42211, C.cajan_42238, C.cajan_42353, C.cajan_42380, C.cajan_42441, C.cajan_42470, C.cajan_42543, C.cajan_42616, C.cajan_42787, C.cajan_42940, C.cajan_43014, C.cajan_43033, C.cajan_43053, C.cajan_43186, C.cajan_43202, C.cajan_43212,
C.cajan_43241, C.cajan_43242, C.cajan_43307, C.cajan_43344, C.cajan_43418, C.cajan_43533, C.cajan_43637, C.cajan_43640, C.cajan_43656, C.cajan_43669, C.cajan_43756, C.cajan_43874, C.cajan_43875, C.cajan_43887, C.cajan_43894, C.cajan_44057, C.cajan_44262, C.cajan_44509, C.cajan_44591, C.cajan_45019, C.cajan_45035, C.cajan_45054, C.cajan_45093, C.cajan_45286, C.cajan_45329,
C.cajan_45355, C.cajan_45588, C.cajan_45655, C.cajan_45818, C.cajan_45833, C.cajan_45948, C.cajan_46038, C.cajan_46153, C.cajan_46154, C.cajan_46327, C.cajan_46551, C.cajan_46652, C.cajan_46655, C.cajan_46717, C.cajan_46796, C.cajan_47069, C.cajan_47170, C.cajan_47252, C.cajan_47295, C.cajan_47355, C.cajan_47480, C.cajan_47636, C.cajan_47835, C.cajan_47925, C.cajan_48054,
C.cajan_48099, C.cajan_48206, C.cajan_48534, C.cajan_48622, C.cajan_48677
